Aromatic amino acid biosynthesis in Candidatus Saccharimonadaceae bacterium ML1

Genome GCA_030253535.1 (Other_Bacteria); 1 of 23 orthologous groups present.

- PheA2, Prephenate dehydratase (COG0077; EC 4.2.1.51): SEML1_0838 (WIO46434.1, 274 aa)
Not found in this genome: AroGA (COG2876), AroG1 (COG0722), AroG2 (COG3200), AroB (COG0337), AroD (COG0710), AroQ (COG0757), AroE (COG0169), AroK (COG0703), AroK2 (COG1685), AroA (COG0128), AroC (COG0082), PheA (COG1605), AroH (COG4401), TyrA (COG0287), TrpE (COG0147), PabA (COG0512), TrpD (COG0547), TrpF (COG0135), TrpC (COG0134), TrpA (COG0159), TrpB (COG0133), TrpB2 (COG1350)
